Herpes simplex virus 1 infection - Lepidochelys kempii (Atlantic ridley)
KEGG pathway lkp05168
Organism: Lepidochelys kempii (Atlantic ridley) (Eukaryotes > Animals > Reptiles > Testudines)
Genes are placed on KEGG's reference pathway by orthology. The organism may not use every step.
Only part of this genome's gene assignments is listed here.
Class: Human Diseases > Infectious disease: viral

Interactions and regulation (reference wiring, genes placed by orthology):
  TRAF2/TRAF5 acts indirectly on CHUK/IKBKB/IKBKG (phosphorylation).
  CHUK/IKBKB/IKBKG phosphorylates NFKBIA.
  The complex of ITGA5 + ITGB3 activates SRC.
  SRC activates SYK.
  SYK activates CARD9.
  NFKB1/RELA induces expression of BIRC2, NFKB1 and RELA.
  140900623 [C3] binds C5 and CFP.
  TLR3 activates TICAM1.
  TICAM1 activates the complex of IRAK4 + IRAK1 + TRAF6.
  The complex of IRAK4 + IRAK1 + TRAF6 activates CHUK and the complex of TAB1/TAB2 + MAP3K7.
  The complex of TAB1/TAB2 + MAP3K7 activates CHUK/IKBKB/IKBKG.
  CHUK activates IRF7.
  IRF7 induces expression of 140910972 [IFNA] group (140910972 [IFNA], 140911959 [IFNA], 140911965 [IFNA], 140912109 [IFNA], 140912111 [IFNA], 140912114 [IFNA], 140912118 [IFNA]).
  MYD88 activates the complex of IRAK4 + IRAK1 + TRAF6.
  NFKB1/RELA induces expression of 140899483 [CCL5], IL6 and IL12B/140911002 [IL12B].
  TRAF3 activates TBK1.
  TBK1 activates IRF7 by phosphorylation.
  TBK1 activates IRF7.
  EIF2AK2 phosphorylates EIF2S1.
  PPP1CC group (PPP1CC, PPP1CB, PPP1CA, 140900867 [PPP1C]) inhibits EIF2S1 by dephosphorylation.
  140910972 [IFNA] group activates IFNAR1/IFNAR2.
  IFNAR1/IFNAR2 binds JAK1/TYK2.
  JAK1/TYK2 activates STAT1/STAT2 by phosphorylation.
  STAT1/STAT2 induces expression of EIF2AK2.
  IFNG activates IFNGR1/IFNGR2.
  IFNGR1/IFNGR2 binds JAK1/JAK2.
  JAK1/JAK2 activates STAT1 by phosphorylation.
  STAT1 induces expression of EIF2AK2.
  SOCS3/140902268 [SOCS3] inhibits JAK1/TYK2.
  SRPK1 activates SRSF1 group (SRSF1, SRSF2, SRSF3, SRSF6, SRSF4, SRSF5, SRSF9, 140912960 [SRSF4_5_6]) by phosphorylation.
  SRSF1 group has lost its interaction with NXF1.
  PIK3CD group (PIK3CD, PIK3CA, PIK3CB, PIK3R2, PIK3R1, PIK3R3) activates Phosphatidylinositol-3,4,5-trisphosphate.
  Phosphatidylinositol-3,4,5-trisphosphate activates AKT2/AKT3/AKT1.
  AKT2/AKT3/AKT1 inhibits the complex of TSC1 + TSC2.
  The complex of TSC1 + TSC2 inhibits RHEB.
  RHEB activates MTOR.
  MTOR inhibits EIF4EBP1.
  FASLG activates FAS.
  FAS activates FADD.
  TNFRSF1A indirectly activates TRADD.
  TRADD activates FADD.
  BID activates BAK1.
  BAK1 activates CYCS/140895683 [CYC].
  CYCS/140895683 [CYC] activates CASP9.
  CASP9 activates CASP3.
  BAD inhibits BCL2 and BCL2L1.
  BCL2 inhibits BAK1.
  APAF1 activates CASP9.

Genes:
  PIK3CD (140900047): phosphatidylinositol-4,5-bisphosphate 3-kinase catalytic subunit alpha/beta/delta [K00922; EC 2.7.1.153]
  PIK3CA (140917147): phosphatidylinositol-4,5-bisphosphate 3-kinase catalytic subunit alpha/beta/delta [K00922; EC 2.7.1.153]
  PIK3CB (140917363): phosphatidylinositol-4,5-bisphosphate 3-kinase catalytic subunit alpha/beta/delta [K00922; EC 2.7.1.153]
  APAF1 (140904989): apoptotic protease-activating factor [K02084]
  BAD (140915256): Bcl-2-antagonist of cell death [K02158]
  BCL2 (140907073): apoptosis regulator Bcl-2 [K02161]
  CASP3 (140910562): caspase 3 [K02187; EC 3.4.22.56]
  FADD (140912802): FAS-associated death domain protein [K02373]
  NFKB1 (140910269): nuclear factor NF-kappa-B p105 subunit [K02580]
  PIK3R2 (140903369): phosphoinositide-3-kinase regulatory subunit alpha/beta/delta [K02649]
  PIK3R1 (140911319): phosphoinositide-3-kinase regulatory subunit alpha/beta/delta [K02649]
  PIK3R3 (140916337): phosphoinositide-3-kinase regulatory subunit alpha/beta/delta [K02649]
  TNFRSF1A (140897355): tumor necrosis factor receptor superfamily member 1A [K03158]
  TRADD (140896176): tumor necrosis factor receptor type 1-associated DEATH domain protein [K03171]
  TRAF2 (140899169): TNF receptor-associated factor 2 [K03173; EC 2.3.2.27]
  TRAF3 (140913390): TNF receptor-associated factor 3 [K03174]
  TRAF6 (140912842): TNF receptor-associated factor 6 [K03175; EC 2.3.2.27]
  EIF2S1 (140912941): translation initiation factor 2 subunit 1 [K03237]
  EIF2B5 (140917099): translation initiation factor eIF-2B subunit epsilon [K03240]
  EIF2B4 (140908400): translation initiation factor eIF-2B subunit delta [K03680]
  EIF2B2 (140913212): translation initiation factor eIF-2B subunit beta [K03754]
  140900623: venom factor-like [K03990]
  C5 (140899425): complement component 5 [K03994]
  FASLG (140916536): tumor necrosis factor ligand superfamily member 6 [K04389]
  FAS (140914877): tumor necrosis factor receptor superfamily member 6 [K04390]
  CASP9 (140900018): caspase 9 [K04399; EC 3.4.22.62]
  TAB1 (140904281): TAK1-binding protein 1 [K04403]
  TAB2 (140909100): TAK1-binding protein 2 [K04404]
  MAP3K7 (140908862): mitogen-activated protein kinase kinase kinase 7 [K04427; EC 2.7.11.25]
  JAK2 (140911708): Janus kinase 2 [K04447; EC 2.7.10.2]
  AKT2 (140902128): RAC serine/threonine-protein kinase [K04456; EC 2.7.11.1]
  AKT3 (140909290): RAC serine/threonine-protein kinase [K04456; EC 2.7.11.1]
  AKT1 (140913426): RAC serine/threonine-protein kinase [K04456; EC 2.7.11.1]
  CHUK (140914683): inhibitor of nuclear factor kappa-B kinase subunit alpha [K04467; EC 2.7.11.10]
  BCL2L1 (140896699): Bcl-2-like 1 (apoptosis regulator Bcl-X) [K04570]
  IFNG (140906782): interferon gamma [K04687]
  SOCS3 (140897753): suppressor of cytokine signaling 3 [K04696]
  140902268: suppressor of cytokine signaling 3 [K04696]
  BID (140901292): BH3 interacting domain death agonist [K04726]
  MYD88 (140907832): myeloid differentiation primary response protein MyD88 [K04729]
  IRAK1 (140902015): interleukin-1 receptor-associated kinase 1 [K04730; EC 2.7.11.1]
  IRAK4 (140905196): interleukin-1 receptor-associated kinase 4 [K04733; EC 2.7.11.1]
  NFKBIA (140913163): NF-kappa-B inhibitor alpha [K04734]
  RELA (140914264): transcription factor p65 [K04735]
  IFNAR1 (140918150): interferon receptor 1 [K05130]
  IFNAR2 (140918182): interferon receptor 2 [K05131]
  IFNGR1 (140909053): interferon gamma receptor 1 [K05132]
  IFNGR2 (140918133): interferon gamma receptor 2 [K05133]
  TLR3 (140910577): toll-like receptor 3 [K05401]
  IL6 (140907547): interleukin 6 [K05405]
  TBK1 (140905154): TANK-binding kinase 1 [K05410; EC 2.7.11.10]
  140910972: interferon epsilon-like [K05414]
  140911959: interferon beta-like [K05414]
  140911965: interferon beta-like [K05414]
  140912109: interferon kappa-like [K05414]
  140912111: interferon epsilon-like [K05414]
  140912114: interferon beta-like [K05414]
  140912118: interferon beta-like [K05414]
  140911002: interleukin 12B [K05425]
  IL12B (140916441): interleukin 12B [K05425]
  TNFSF14 (140900890): tumor necrosis factor ligand superfamily member 14 [K05477]
  SRC (140897277): tyrosine-protein kinase Src [K05704; EC 2.7.10.2]
  TICAM1 (140903191): toll-like receptor adapter molecule 1 [K05842]
  SYK (140911583): spleen tyrosine kinase [K05855; EC 2.7.10.2]
  NECTIN1 (140901610): poliovirus receptor-related protein 1 [K06081]
  PPP1CC (140898640): serine/threonine-protein phosphatase PP1 catalytic subunit [K06269; EC 3.1.3.16]
  140900867: serine/threonine-protein phosphatase PP1 catalytic subunit [K06269; EC 3.1.3.16]
  PPP1CB (140909410): serine/threonine-protein phosphatase PP1 catalytic subunit [K06269; EC 3.1.3.16]
  PPP1CA (140912444): serine/threonine-protein phosphatase PP1 catalytic subunit [K06269; EC 3.1.3.16]
  ITGA5 (140900663): integrin alpha 5 [K06484]
  ITGB3 (140903777): integrin beta 3 [K06493]
  CD74 (140915557): CD74 antigen [K06505]
  NECTIN2 (140902787): poliovirus receptor-related protein 2 [K06531]
  MTOR (140900152): serine/threonine-protein kinase mTOR [K07203; EC 2.7.11.1]
  EIF4EBP1 (140903483): eukaryotic translation initiation factor 4E binding protein 1 [K07205]
  TSC1 (140899071): tuberous sclerosis 1 [K07206]
  TSC2 (140918075): tuberous sclerosis 2 [K07207]
  RHEB (140907810): Ras homolog enriched in brain [K07208]
  IKBKB (140903557): inhibitor of nuclear factor kappa-B kinase subunit beta [K07209; EC 2.7.11.10]
  IKBKG (140902177): inhibitor of nuclear factor kappa-B kinase subunit gamma [K07210]
  PTPN11 (140898844): tyrosine-protein phosphatase non-receptor type 11 [K07293; EC 3.1.3.48]
  140900148: tyrosine-protein phosphatase non-receptor type 11 [K07293; EC 3.1.3.48]
  B2M (140918530): beta-2-microglobulin [K08055]
  PDIA3 (140895184): protein disulfide-isomerase A3 [K08056; EC 5.3.4.1]
  CALR (140900925): calreticulin [K08057]
  CALR3 (140903364): calreticulin [K08057]
  140895683: cytochrome c [K08738]
  CYCS (140907525): cytochrome c [K08738]
  POU2F1 (140895324): POU domain transcription factor, class 2 [K09364]
  POU2F3 (140901609): POU domain transcription factor, class 2 [K09364]
  IRF7 (140912555): interferon regulatory factor 7 [K09447]
  TRAF5 (140909511): TNF receptor-associated factor 5 [K09849]
  JAK1 (140916198): Janus kinase 1 [K11217; EC 2.7.10.2]
  TYK2 (140900646): non-receptor tyrosine-protein kinase TYK2 [K11219; EC 2.7.10.2]
  STAT1 (140895750): signal transducer and activator of transcription 1 [K11220]
  STAT2 (140900640): signal transducer and activator of transcription 2 [K11221]
  140899483: C-C motif chemokine 5 [K12499]
  RIGI (140911781): ATP-dependent RNA helicase DDX58 [K12646; EC 5.6.2.6]
  IFIH1 (140895587): interferon-induced helicase C domain-containing protein 1 [K12647; EC 5.6.2.6]
  CARD9 (140899309): caspase recruitment domain-containing protein 9 [K12794]
  ALYREF (140897960): THO complex subunit 4 [K12881]
  SRSF1 (140899809): serine/arginine-rich splicing factor 1 [K12890]
  SRSF2 (140897634): serine/arginine-rich splicing factor 2/8 [K12891]
  SRSF3 (140901381): serine/arginine-rich splicing factor 3 [K12892]
  SRSF6 (140897331): serine/arginine-rich splicing factor 4/5/6 [K12893]
  SRSF4 (140900530): serine/arginine-rich splicing factor 4/5/6 [K12893]
  140912960: serine/arginine-rich splicing factor 4/5/6 [K12893]
  SRSF5 (140912974): serine/arginine-rich splicing factor 4/5/6 [K12893]
  BAK1 (140901443): Bcl-2 homologous antagonist/killer [K14021]
  NXF1 (140914390): nuclear RNA export factor [K14284]
  HCFC1 (140902080): host cell factor 1 [K14966]
  SRPK1 (140901295): serine/threonine-protein kinase SRPK1 [K15409; EC 2.7.11.1]
  CFP (140902357): complement factor properdin [K15412]
  BIRC2 (140909272): baculoviral IAP repeat-containing protein 2/3 [K16060]
  EIF2AK2 (140909332): eukaryotic translation initiation factor 2-alpha kinase 2 [K16195; EC 2.7.11.1]
  SRSF9 (140898782): serine/arginine-rich splicing factor 9 [K21123]
  HCFC2 (140903093): host cell factor 2 [K27390]
  140898889: tapasin-related protein [K28445]
